One subsystem of Path2Models BMID000000141431, a genome-scale metabolic model of Selaginella moellendorffii: 1 reaction and 1 gene.
The model assigns no subsystems; reactions are grouped by the KEGG pathway of their KEGG reaction, so a group may be only a fragment of its pathway. Arrows are two-way because the pipeline did not curate directions.

reaction | equation | compartment | EC | gene rule | PMID
3-hydroxy-3-(4-methylpent-3-en-1-yl)glutaryl-CoA acetate-lyase (7-methyl-3-oxooct-6-enoyl-CoA-forming) | 4 H(+) + acetate + 7-methyl-3-oxooct-6-enoyl-CoA OK <-> 4 H(+) + 3-hydroxy-3-(4-methylpent-3-en-1-yl)glutaryl-CoA(5-) | intracellular | 4.1.3.26, 4.1.3.4 | LOC9662443 | -

Subsystem: Geraniol degradation